# Butanoate metabolism - Adlercreutzia equolifaciens
KEGG pathway aeq00650
Organism: Adlercreutzia equolifaciens (Prokaryotes > Bacteria > Actinomycetota > Adlercreutzia)
Derived from the reference map by orthology, which does not show that the pathway is active here.
Class: Metabolism > Carbohydrate metabolism

Reactions
* Pyruvate => (S)-2-Acetolactate. (S)-2-Acetolactate + CO2 <=> 2 Pyruvate (R00226, EC 2.2.1.6). Catalysed by acetolactate synthase I/II/III large subunit: AEQU_1130; acetolactate synthase I/III small subunit: AEQU_1129.
* Pyruvate => Acetyl-CoA. 2 Reduced ferredoxin + Acetyl-CoA + CO2 + 2 H+ <=> 2 Oxidized ferredoxin + Pyruvate + CoA (R01196, EC 1.2.7.1, 1.2.7.11). Catalysed by pyruvate ferredoxin oxidoreductase alpha subunit: AEQU_0768; pyruvate ferredoxin oxidoreductase beta subunit: AEQU_0769; pyruvate ferredoxin oxidoreductase delta subunit: AEQU_0767; pyruvate ferredoxin oxidoreductase gamma subunit: AEQU_0766; 2-oxoglutarate/2-oxoacid ferredoxin oxidoreductase subunit alpha: AEQU_1116; 2-oxoglutarate/2-oxoacid ferredoxin oxidoreductase subunit beta: AEQU_1114; pyruvate-ferredoxin/flavodoxin oxidoreductase: AEQU_1459.
